ornithine-citrulline shuttle

Organism: Sphagnum fallax
Source: SfallaxCyc enzyme list, placed on PMN pathways by enzyme name (computationally predicted pathway/genome database)

Steps:
1. ammonium + L-glutamate + ATP => H+ + L-glutamine + ADP + phosphate (EC 6.3.1.2; GLUTAMINESYN-RXN)
   enzyme: glutamine synthetase, encoded by Sphfalx12G099500, Sphfalx13G037900, Sphfalx13G038000, Sphfalx14G009000, Sphfalx14G009100, Sphfalx07G023000, Sphfalx07G060700, Sphfalx15G076300, Sphfalx09G064500, Sphfalx03G126500, Sphfalx11G014800, Sphfalx11G051300, Sphfalx05G065600
2. 2 ATP + L-glutamine + hydrogen carbonate + H2O => L-glutamate + carbamoyl phosphate + 2 ADP + phosphate + 2 H+ (EC 6.3.5.5; CARBPSYN-RXN)
   enzyme: carbamoyl phosphate synthetase, encoded by Sphfalx16G044800, Sphfalx09G059800, Sphfalx17G052700
3. L-ornithine + carbamoyl phosphate <=> H+ + L-citrulline + phosphate (EC 2.1.3.3; ORNCARBAMTRANSFER-RXN)
   enzyme: ornithine carbamoyltransferase, encoded by Sphfalx05G105200, Sphfalx08G007400
   follows step 8
4. L-citrulline [in] => L-citrulline [out] (TRANS-RXN-227)
   enzyme: arginine/citrulline exchanger, encoded by Sphfalx16G037400
5. L-citrulline [in] => L-citrulline [out] (TRANS-RXN-228)
   no enzyme is linked to this step in the database
6. H+ + L-citrulline + phosphate => L-ornithine + carbamoyl phosphate (EC 2.1.3.3; RXN-13482)
   no enzyme is linked to this step in the database
7. L-ornithine [in] => L-ornithine [out] (TRANS-RXN-229)
   no enzyme is linked to this step in the database
8. L-ornithine [in] => L-ornithine [out] (TRANS-RXN-230)
   enzyme: ornithine/ornithine exchanger, encoded by Sphfalx16G037400
9. carbamoyl phosphate + ADP + H2O + H+ <=> ammonium + hydrogen carbonate + ATP (EC 2.7.2.2; CARBAMATE-KINASE-RXN)
   no enzyme is linked to this step in the database
   follows step 6

Genes (19): Sphfalx12G099500, Sphfalx13G037900, Sphfalx13G038000, Sphfalx14G009000, Sphfalx14G009100, Sphfalx07G023000, Sphfalx07G060700, Sphfalx15G076300, Sphfalx09G064500, Sphfalx03G126500, Sphfalx11G014800, Sphfalx11G051300, Sphfalx05G065600, Sphfalx16G044800, Sphfalx09G059800, Sphfalx17G052700, Sphfalx05G105200, Sphfalx08G007400, Sphfalx16G037400

Identifier: PWY-7060
Pathway class: Photosynthesis
Linked pathways: CO2 -> Calvin-Benson-Bassham cycle

Summary (from the reference record of this pathway):
In plants photorespiratory glycine oxidation in leaf mitochondria yields ammonia in large amounts. The excessive amount of cytotoxic ammonia inside mitochondria is refixed into glutamate in the chloroplasts [PMID 19555410] since the critical enzyme glutamate synthase (GOGAT) is exclusively located in the chloroplasts. However our knowledge about how ammonia is shuffled from mitochondria into chloroplasts is incomplete. The original thoughts are that ammonia itself is either actively or passively transported into chloroplasts and it is in the chloroplasts where ammonia is refixed. Two other proposals emerged since the discovery of a mitochondrial localized glutamine synthase which suggested that ammonia is refixed into glutamine within mitochondria [PMID 15273293] and transported, in the form of either glutamine [PMID 16143558] or citrulline [PMID 15273293, 8278506] into chloroplasts thereafter. In the form of citrulline, the ornithine-citrulline shuttle not only transfers ammonia from mitochondria to chloroplasts, it also simultaneously transfers one molecule of CO2 that is released from photorespiration back into chloroplasts for refixation. However, this proposed dual-functional shuttle comes with an energy cost. Comparing to the conventional proposal of direct ammonia transfer, it would consume two additional molecules of ATP. On the other hand, the glutamine-glutamate shuttle although only transfers ammonia would not cost any additional energy [PMID 16143558]. Up to date, there is not enough evidence to distinguish which one(s) of the three scenarios operate in vivo.
